Pathway: RNA polymerase - Shinella zoogloeoides
KEGG pathway szo03020
Organism: Shinella zoogloeoides (Prokaryotes > Bacteria > Alphaproteobacteria > Shinella)
The steps and any description are KEGG's general ones. This genome's genes are matched to them by orthology.
Class: Genetic Information Processing > Transcription

[Genes]
  rpoB (K8M09_06670): DNA-directed RNA polymerase subunit beta [K03043; EC 2.7.7.6]
  rpoC (K8M09_06675): DNA-directed RNA polymerase subunit beta' [K03046; EC 2.7.7.6]
  K8M09_06830: DNA-directed RNA polymerase subunit alpha [K03040; EC 2.7.7.6]
  rpoZ (K8M09_04955): DNA-directed RNA polymerase subunit omega [K03060; EC 2.7.7.6]
